Pathway: Vancomycin resistance - Dactylosporangium roseum
KEGG pathway dros01502
Organism: Dactylosporangium roseum (Prokaryotes > Bacteria > Actinomycetota > Dactylosporangium)
Derived from the reference map by orthology, which does not show that the pathway is active here.
Only part of this genome's gene assignments is listed here.
Class: Human Diseases > Drug resistance: antimicrobial

Vancomycin (VCM) is a glycopeptide antibiotic agent that inhibits the synthesis of peptidolgycan in the production of bacterial cell walls. It is active in most Gram-positive bacteria and acts by binding to the D-Ala-D-Ala C-terminus of pentapeptide, thus blocking the addition of subunits to the peptidoglycan backbone. The resistance to VCM was first described among enterococci in the late 1980s in Europe. Subsequently, vancomycin-resistant enteococci (VRE) have been observed in many countries. The genes encoding resistance are carried on plasmids that can tranfer themselves from cell to cell and on tranponsons that can jump from plamids to the chromosome. Up to now, at least six resistance operon types are characterized, namely VanA, VanB, VanC, VanD, VanE and VanG. The VanA and VanB operons are detected on plasmids or in the chromosome, whereas the rest are found in the chromosome. In addition, Streptomyces, which is non-pathogenic, non-glycopeptide-producing actinomycete, also shows high-level resistance to VCM. In Streptomyces, novel genes (vanK and vanJ) are characterized with no counterparts found in the resistance clusters of pathogenic bacteria. The expression of vancomycin resistance pathway is induced by the VanS-VanR two component system, and D-Ala-D-Lac or D-Ala-D-Ser dipsipeptides are formed in place of D-Ala-D-Ala dipeptide. Thus, VCM cannot bind to pentadepsipeptide[D-Lac] or pentadepsipeptide[D-Ser]. The D-Ala-D-Lac variation shows high levels of resistance to VCM, especially in VanA type, wheras the D-Ala-D-Ser variation shows low levels of resistance. The modified pepidoglycan can interact with cross-linking enzymes (PBPs), thus cell wall is successfully formed.

## Genes
mraY (Drose_29370): phospho-N-acetylmuramoyl-pentapeptide-transferase [K01000; EC 2.7.8.13]
Drose_33925: alanine racemase [K01775; EC 5.1.1.1]
Drose_28655: D-alanine--D-alanine ligase [K01921; EC 6.3.2.4]
Drose_29375: UDP-N-acetylmuramoyl-tripeptide--D-alanyl-D-alanine ligase [K01929; EC 6.3.2.10]
murG (Drose_29360): UDP-N-acetylglucosamine--N-acetylmuramyl-(pentapeptide) pyrophosphoryl-undecaprenol N-acetylglucosamine transferase [K02563; EC 2.4.1.227]
